# Pyrimidine metabolism - Amylibacter sp. IMCC11727
KEGG pathway amyl00240
Organism: Amylibacter sp. IMCC11727 (Prokaryotes > Bacteria > Alphaproteobacteria > Amylibacter)
Projected from a reference pathway through KEGG orthologs, so not all of it need apply to this organism.
Only part of this genome's gene assignments is listed here.
Class: Metabolism > Nucleotide metabolism

Pyrimidine degradation, uracil => beta-alanine, thymine => 3-aminoisobutanoate (module M00046, complete in this genome)
1. Uracil <=> 5,6-Dihydrouracil. 5,6-Dihydrouracil + NAD+ <=> Uracil + NADH + H+ (R00977, EC 1.3.1.1). Catalysed by dihydropyrimidine dehydrogenase (NAD+) subunit PreA: preA (QBD29_15665).
2. 5,6-Dihydrouracil <=> 3-Ureidopropionate. 5,6-Dihydrouracil + H2O <=> 3-Ureidopropionate (R02269, EC 3.5.2.2). Catalysed by dihydropyrimidinase: hydA (QBD29_15630).
3. 3-Ureidopropionate => beta-Alanine. Reaction R00905.
4. New starting compound: Thymine <=> (R)-5,6-Dihydrothymine. (R)-5,6-Dihydrothymine + NAD+ <=> Thymine + NADH + H+ (R11026, EC 1.3.1.1). Catalysed by dihydropyrimidine dehydrogenase (NAD+) subunit PreA: preA.
5. (R)-5,6-Dihydrothymine <=> (R)-3-Ureidoisobutyrate. (R)-5,6-Dihydrothymine + H2O <=> (R)-3-Ureidoisobutyrate (R03055, EC 3.5.2.2). Catalysed by dihydropyrimidinase: hydA.
6. (R)-3-Ureidoisobutyrate => (R)-3-Amino-2-methylpropanoate. Reaction R04666.

Pyrimidine deoxyribonucleotide biosynthesis, UDP => dTTP (module M00938, partly present)
1. UDP => dUDP. Reaction R02018.
2. dUDP <=> dUTP. ATP + dUDP <=> ADP + dUTP (R02331, EC 2.7.4.6). Catalysed by nucleoside-diphosphate kinase: ndk (QBD29_11610).
3. dUTP => dUMP. dUTP + H2O <=> dUMP + Diphosphate (R02100, EC 3.6.1.23). Catalysed by dUTP diphosphatase: dut (QBD29_15945).
4. dUMP => dTMP. 5,10-Methylenetetrahydrofolate + dUMP + NADPH + H+ <=> Tetrahydrofolate + dTMP + NADP+ (R06613, EC 2.1.1.148). Catalysed by thymidylate synthase (FAD): thyX (QBD29_11825).
5. dTMP => dTDP. ATP + dTMP <=> ADP + dTDP (R02094, EC 2.7.4.9). Catalysed by dTMP kinase: tmk (QBD29_10375).
6. dTDP <=> dTTP. ATP + dTDP <=> ADP + dTTP (R02093, EC 2.7.4.6). Catalysed by nucleoside-diphosphate kinase: ndk.

Pyrimidine ribonucleotide biosynthesis, UMP => UDP/UTP,CDP/CTP (module M00052, partly present)
1. UMP <=> UDP. ATP + UMP <=> ADP + UDP (R00158, EC 2.7.4.22). Catalysed by uridylate kinase: pyrH (QBD29_11285).
2. UDP <=> UTP. ATP + UDP <=> ADP + UTP (R00156, EC 2.7.4.6). Catalysed by nucleoside-diphosphate kinase: ndk.
3. UTP => CTP. Reaction R00571 or R00573.
4. CTP <=> CDP. ATP + CDP <=> ADP + CTP (R00570, EC 2.7.4.6). Catalysed by nucleoside-diphosphate kinase: ndk.

Further reactions
  L-Glutamine => Carbamoyl phosphate. 2 ATP + L-Glutamine + HCO3- + H2O <=> 2 ADP + Orthophosphate + L-Glutamate + Carbamoyl phosphate (R00575, EC 6.3.5.5). Catalysed by carbamoyl-phosphate synthase large subunit: carB (QBD29_05885); carbamoyl-phosphate synthase small subunit: carA (QBD29_10480).
  N-Carbamoyl-L-aspartate <=> (S)-Dihydroorotate. (S)-Dihydroorotate + H2O <=> N-Carbamoyl-L-aspartate (R01993, EC 3.5.2.3). Catalysed by dihydroorotase: pyrC (QBD29_04800), pyrC (QBD29_08775).
  Orotidine 5'-phosphate => UMP. Orotidine 5'-phosphate <=> UMP + CO2 (R00965, EC 4.1.1.23). Catalysed by orotidine-5'-phosphate decarboxylase: pyrF (QBD29_03820).
  Uracil => UMP. UMP + Diphosphate <=> Uracil + 5-Phospho-alpha-D-ribose 1-diphosphate (R00966, EC 2.4.2.9). Catalysed by uracil phosphoribosyltransferase: upp (QBD29_06820).
  UMP => Uridine. UMP + H2O <=> Uridine + Orthophosphate (R00963, EC 3.1.3.5). Catalysed by 5'/3'-nucleotidase: surE (QBD29_08540).
  dUMP => dUDP. ATP + dUMP <=> ADP + dUDP (R02098, EC 2.7.4.9). Catalysed by dTMP kinase: tmk.
  dUMP => Deoxyuridine. dUMP + H2O <=> Deoxyuridine + Orthophosphate (R02102, EC 3.1.3.5, 3.1.3.89). Catalysed by 5'/3'-nucleotidase: surE; 5'-nucleotidase: QBD29_00810.
  Deoxyuridine => dUMP. ATP + Deoxyuridine <=> ADP + dUMP (R02099, EC 2.7.1.21). Catalysed by thymidine kinase: QBD29_05865.
  dTMP => Thymidine. dTMP + H2O <=> Thymidine + Orthophosphate (R01569, EC 3.1.3.5, 3.1.3.89). Catalysed by 5'/3'-nucleotidase: surE; 5'-nucleotidase: QBD29_00810.
  Thymidine => dTMP. ATP + Thymidine <=> ADP + dTMP (R01567, EC 2.7.1.21). Catalysed by thymidine kinase: QBD29_05865.
  dTTP => dTMP. dTTP + H2O <=> dTMP + Diphosphate (R11323, EC 3.6.1.9). Catalysed by nucleoside triphosphate diphosphatase: mazG (QBD29_05225).
  UTP => UMP. UTP + H2O <=> UMP + Diphosphate (R00662, EC 3.6.1.9). Catalysed by nucleoside triphosphate diphosphatase: mazG.
  CTP => CMP. CTP + H2O <=> CMP + Diphosphate (R00515, EC 3.6.1.9). Catalysed by nucleoside triphosphate diphosphatase: mazG.
  CMP => Cytidine. CMP + H2O <=> Cytidine + Orthophosphate (R00511, EC 3.1.3.5). Catalysed by 5'/3'-nucleotidase: surE.
  CMP <=> CDP. ATP + CMP <=> ADP + CDP (R00512, EC 2.7.4.25). Catalysed by CMP/dCMP kinase: cmk (QBD29_15730).
  dCDP <=> dCTP. ATP + dCDP <=> ADP + dCTP (R02326, EC 2.7.4.6). Catalysed by nucleoside-diphosphate kinase: ndk.
  dCMP => Deoxycytidine. dCMP + H2O <=> Deoxycytidine + Orthophosphate (R01664, EC 3.1.3.5, 3.1.3.89). Catalysed by 5'/3'-nucleotidase: surE; 5'-nucleotidase: QBD29_00810.
  dCMP <=> dCDP. ATP + dCMP <=> ADP + dCDP (R01665, EC 2.7.4.25). Catalysed by CMP/dCMP kinase: cmk.
  2'-Deoxy-5-hydroxymethylcytidine-5'-diphosphate => 2'-Deoxy-5-hydroxymethylcytidine-5'-triphosphate. 2'-Deoxy-5-hydroxymethylcytidine-5'-diphosphate + ATP <=> 2'-Deoxy-5-hydroxymethylcytidine-5'-triphosphate + ADP (R00139, EC 2.7.4.6). Catalysed by nucleoside-diphosphate kinase: ndk.
  Deoxycytidine => Deoxyuridine. Deoxycytidine + H2O <=> Deoxyuridine + Ammonia (R02485, EC 3.5.4.5). Catalysed by cytidine deaminase: cdd (QBD29_16815).
  Cytidine => Uridine. Cytidine + H2O <=> Uridine + Ammonia (R01878, EC 3.5.4.5). Catalysed by cytidine deaminase: cdd.
  3'-UMP => Uridine. 3'-UMP + H2O <=> Uridine + Orthophosphate (R01877, EC 3.1.3.6). Catalysed by 5'/3'-nucleotidase: surE.
  3'-CMP => Cytidine. 3'-CMP + H2O <=> Cytidine + Orthophosphate (R02370, EC 3.1.3.6). Catalysed by 5'/3'-nucleotidase: surE.

Modules complete in this genome
  Pyrimidine degradation, uracil => beta-alanine, thymine => 3-aminoisobutanoate (M00046)
